Phenylacetate degradation in Streptomyces pristinaespiralis ATCC 25486

Class: Aromatic compound metabolism. Proteins placed by automatic annotation (unreviewed entries).

Member: phenylacetate--CoA ligase (EC 6.2.1.30). Genes: SSDG_03214 (B5HD53)
  2-phenylacetate + ATP + CoA = phenylacetyl-CoA + AMP + diphosphate [RHEA:20956]
